Chromatin organisation > DNA methylation > cytosine methylation reader activities
Olea europaea, MapMan bin assignment (PLAZA 5.0)

Identifier: 12.5.4
Parent bin: Chromatin organisation > DNA methylation
Child terms with annotated genes: Chromatin organisation > DNA methylation > cytosine methylation reader activities > methylation reader (MBD1-4/12) (12); Chromatin organisation > DNA methylation > cytosine methylation reader activities > methylation reader (MBD5-6) (1); Chromatin organisation > DNA methylation > cytosine methylation reader activities > methylation reader (MBD10-11) (7)

Chromatin organisation > DNA methylation > cytosine methylation reader activities > methylation reader (MBD1-4/12) (12):
- Oeu000375.3
- Oeu015364.1
- Oeu015727.1
- Oeu021032.1
- Oeu028810.1
- Oeu036947.1
- Oeu047481.1
- Oeu047486.1
- Oeu047903.1
- Oeu052293.1
- Oeu057450.1
- Oeu057461.1

Chromatin organisation > DNA methylation > cytosine methylation reader activities > methylation reader (MBD5-6) (1):
Oeu048854.1

Chromatin organisation > DNA methylation > cytosine methylation reader activities > methylation reader (MBD10-11) (7):
Oeu000426.1 Oeu021602.1 Oeu027808.1 Oeu039430.1 Oeu042100.2 Oeu045157.1 Oeu051471.1
